AMP biosynthesis via de novo pathway in Anaerobranca gottschalkii DSM 13577

Class: Purine metabolism. Proteins placed by automatic annotation (unreviewed entries).

Sub-pathway: AMP from IMP
Step 1 of 2: adenylosuccinate synthase (EC 6.3.4.4). Genes: purA (SAMN03080614_10486, A0A1I0BSC8)
  IMP + L-aspartate + GTP = N(6)-(1,2-dicarboxyethyl)-AMP + GDP + phosphate + 2 H(+) [RHEA:15753]
Step 2 of 2: adenylosuccinate lyase (EC 4.3.2.2). Genes: SAMN03080614_102510 (A0A1I0AS22)
  (2S)-2-[5-amino-1-(5-phospho-beta-D-ribosyl)imidazole-4-carboxamido]succinate = 5-amino-1-(5-phospho-beta-D-ribosyl)imidazole-4-carboxamide + fumarate [RHEA:23920]
  N(6)-(1,2-dicarboxyethyl)-AMP = fumarate + AMP [RHEA:16853]
